Phenylalanine metabolism in Paeniclostridium sordellii MGYG HGUT 00157
Subsystem of AGORA2 Paeniclostridium sordellii MGYG HGUT 00157, a genome-scale metabolic model of Paeniclostridium sordellii MGYG HGUT 00157, version 2.01. It holds 13 reactions and 10 genes.
Reactions are grouped by the subsystem they have in other AGORA2 strains.

1. 3-deoxy-D-arabino-heptulosonate 7-phosphate synthetase (DDPA), EC 4.1.2.15
   D-Erythrose 4-phosphate + Water + Phosphoenolpyruvate => 2-Dehydro-3-deoxy-D-arabino-heptonate 7-phosphate + hydrogenphosphate  (cytoplasm)
   Genes: Paeniclostridium_sordellii_MGYG_HGUT_00157__.RAST.CDS.1940 and unknown genes

2. 3-dehydroquinate synthase (DHQS), EC 4.2.3.4
   2-Dehydro-3-deoxy-D-arabino-heptonate 7-phosphate => 3-Dehydroquinate + hydrogenphosphate  (cytoplasm)
   Genes: Paeniclostridium_sordellii_MGYG_HGUT_00157__.RAST.CDS.141

3. 3-dehydroquinate dehydratase, irreversible (DHQTi), EC 4.2.1.10
   3-Dehydroquinate => 3-Dehydroshikimate + Water  (cytoplasm)
   Genes: Paeniclostridium_sordellii_MGYG_HGUT_00157__.RAST.CDS.195

4. shikimate dehydrogenase (SHK3Dr), EC 1.1.1.25
   3-Dehydroshikimate + proton + Nicotinamide adenine dinucleotide phosphate - reduced <=> Nicotinamide adenine dinucleotide phosphate + Shikimate  (cytoplasm)
   Genes: Paeniclostridium_sordellii_MGYG_HGUT_00157__.RAST.CDS.189

5. shikimate kinase (SHKK), EC 2.7.1.71
   ATP + Shikimate => ADP + proton + Shikimate 5-phosphate  (cytoplasm)
   Genes: Paeniclostridium_sordellii_MGYG_HGUT_00157__.RAST.CDS.194

6. 3-phosphoshikimate 1-carboxyvinyltransferase (PSCVT), EC 2.5.1.19
   Phosphoenolpyruvate + Shikimate 5-phosphate <=> 5-O-(1-Carboxyvinyl)-3-phosphoshikimate + hydrogenphosphate  (cytoplasm)
   Genes: Paeniclostridium_sordellii_MGYG_HGUT_00157__.RAST.CDS.140

7. chorismate synthase (CHORS), EC 4.2.3.5
   5-O-(1-Carboxyvinyl)-3-phosphoshikimate => chorismate + hydrogenphosphate  (cytoplasm)
   Genes: Paeniclostridium_sordellii_MGYG_HGUT_00157__.RAST.CDS.142

8. chorismate mutase (CHORM), EC 5.4.99.5
   chorismate => Prephenate  (cytoplasm)
   Genes: Paeniclostridium_sordellii_MGYG_HGUT_00157__.RAST.CDS.2583

9. L-arogenate:2-oxoglutarate aminotransferase (LARGNAT), EC 2.6.1.57
   L-Arogenate + Oxaloacetate <=> L-aspartate + Prephenate  (cytoplasm)
   Genes: Paeniclostridium_sordellii_MGYG_HGUT_00157__.RAST.CDS.220

10. Phenylacetate Coenzyme A Ligase (PACCOAL), EC 6.2.1.30
   ATP + Coenzyme A + phenylacetate => AMP + phenylacetyl-CoA(4-) + Diphosphate  (cytoplasm)

11. predicted multicomponent oxygenase/reductase subunit for phenylacetic acid degradation (PHACOAO), EC 1.14.13.149
   Water + O2 + phenylacetyl-CoA(4-) => cis-dihydrodiol derivative of phenylacetyl-CoA  (cytoplasm)

12. Beta-ketoadipyl-CoA thiolase (KACOAT2), EC 2.3.1.16
   Coenzyme A + cis-dihydrodiol derivative of phenylacetyl-CoA + Water => Acetyl-CoA + 3-hydroxyadipyl-CoA  (cytoplasm)

13. Phenylalanine Transaminase (PHETA1), EC 2.6.1.1, 2.6.1.42, 2.6.1.5, 2.6.1.57, 2.6.1.58, 2.6.1.9
   2-Oxoglutarate + L-phenylalanine <=> L-glutamate + keto-phenylpyruvate  (cytoplasm)
   Genes: Paeniclostridium_sordellii_MGYG_HGUT_00157__.RAST.CDS.220 or (unknown gene and Paeniclostridium_sordellii_MGYG_HGUT_00157__.RAST.CDS.1370)

Genes: Paeniclostridium_sordellii_MGYG_HGUT_00157__.RAST.CDS.2583, Paeniclostridium_sordellii_MGYG_HGUT_00157__.RAST.CDS.142, Paeniclostridium_sordellii_MGYG_HGUT_00157__.RAST.CDS.1940, Paeniclostridium_sordellii_MGYG_HGUT_00157__.RAST.CDS.141, Paeniclostridium_sordellii_MGYG_HGUT_00157__.RAST.CDS.195, Paeniclostridium_sordellii_MGYG_HGUT_00157__.RAST.CDS.220, Paeniclostridium_sordellii_MGYG_HGUT_00157__.RAST.CDS.1370, Paeniclostridium_sordellii_MGYG_HGUT_00157__.RAST.CDS.140, Paeniclostridium_sordellii_MGYG_HGUT_00157__.RAST.CDS.189, Paeniclostridium_sordellii_MGYG_HGUT_00157__.RAST.CDS.194